Phosphatidylinositol phosphate biosynthesis in Peterkaempfera bronchialis

Class: Phospholipid metabolism. Proteins placed by automatic annotation (unreviewed entries).

Member. Genes: C7M71_028245 (A0A345T3Z0)
  a CDP-1,2-diacyl-sn-glycerol + 1D-myo-inositol 3-phosphate = a 1,2-diacyl-sn-glycero-3-phospho-(1D-myo-inositol-3-phosphate) + CMP + H(+) [RHEA:60504]
  1,2-di-(9Z-octadecenoyl)-sn-glycero-3-cytidine-5'-diphosphate + 1D-myo-inositol 3-phosphate = 1,2-di-(9Z-octadecenoyl)-sn-glycero-3-phospho-(1D-myo-inositol-3-phosphate) + CMP + H(+) [RHEA:61216]
